Ubiquinone and other terpenoid-quinone biosynthesis - Pantoea eucalypti
KEGG pathway pey00130
Organism: Pantoea eucalypti (Prokaryotes > Bacteria > Enterobacteria > Pantoea)
Genes are placed on KEGG's reference pathway by orthology. The organism may not use every step.
Class: Metabolism > Metabolism of cofactors and vitamins

Ubiquinone (UQ), also called coenzyme Q, and plastoquinone (PQ) are electron carriers in oxidative phosphorylation and photosynthesis, respectively. The quinoid nucleus of ubiquinone is derived from the shikimate pathway; 4-hydroxybenzoate is directly formed from chorismate in bacteria, while it can be formed from either chorismate or tyrosine in yeast. The following biosynthesis of terpenoid moiety involves reactions of prenylation, decarboxylation, and three hydroxylations alternating with three methylations. The order of these reactions are somewhat different between bacteria and yeast. Phylloquinone (vitamin K1), menaquinone (vitamin K2), and tocopherol (vitamin E) are fat-soluble vitamins. Phylloquinone is a compound present in all photosynthetic plants serving as a cofactor for photosystem I-mediated electron transport. Menaquinone is an obligatory component of the electron-transfer pathway in bacteria.

Ubiquinone biosynthesis, prokaryotes, chorismate (+ polyprenyl-PP) => ubiquinol (module M00117, complete in this genome):
Step 1: Chorismate <=> 4-Hydroxybenzoate. 4-Hydroxybenzoate + Pyruvate <=> Chorismate (R01302, EC 4.1.3.40). Catalysed by chorismate lyase: ubiC (EE896_17790).
Step 2: 4-Hydroxybenzoate + all-trans-Polyprenyl diphosphate => 4-Hydroxy-3-polyprenylbenzoate. all-trans-Polyprenyl diphosphate + 4-Hydroxybenzoate <=> 4-Hydroxy-3-polyprenylbenzoate + Diphosphate (R05000, EC 2.5.1.39). Catalysed by 4-hydroxybenzoate polyprenyltransferase: EE896_17785.
Step 3: 4-Hydroxy-3-polyprenylbenzoate => 2-Polyprenylphenol. 2-Polyprenylphenol + CO2 <=> 4-Hydroxy-3-polyprenylbenzoate (R04985, EC 4.1.1.98). Catalysed by 4-hydroxy-3-polyprenylbenzoate decarboxylase: ubiD (EE896_18125); flavin prenyltransferase: EE896_06095.
Step 4: 2-Polyprenylphenol => 2-Polyprenyl-6-hydroxyphenol. 2-Polyprenylphenol + NADPH + H+ + Oxygen <=> 2-Polyprenyl-6-hydroxyphenol + NADP+ + H2O (R08768, EC 1.14.13.240). Catalysed by 2-polyprenylphenol 6-hydroxylase: ubiI (EE896_03845).
Step 5: 2-Polyprenyl-6-hydroxyphenol => 2-Polyprenyl-6-methoxyphenol. 2-Polyprenyl-6-hydroxyphenol + S-Adenosyl-L-methionine <=> 2-Polyprenyl-6-methoxyphenol + S-Adenosyl-L-homocysteine (R08769, EC 2.1.1.222). Catalysed by 2-polyprenyl-6-hydroxyphenyl methylase / 3-demethylubiquinone-9 3-methyltransferase: ubiG (EE896_06275).
Step 6: 2-Polyprenyl-6-methoxyphenol => 2-Methoxy-6-all-trans-polyprenyl-1,4-benzoquinol. 2-Polyprenyl-6-methoxyphenol + Oxygen <=> 2-Methoxy-6-all-trans-polyprenyl-1,4-benzoquinol + H2O (R12658, EC 1.14.13.-). Catalysed by 2-octaprenyl-6-methoxyphenol hydroxylase: ubiH (EE896_03840).
Step 7: 2-Methoxy-6-all-trans-polyprenyl-1,4-benzoquinol => 5-Methoxy-2-methyl-3-(all-trans-polyprenyl)benzene-1,4-diol. S-Adenosyl-L-methionine + 2-Methoxy-6-all-trans-polyprenyl-1,4-benzoquinol <=> S-Adenosyl-L-homocysteine + 5-Methoxy-2-methyl-3-(all-trans-polyprenyl)benzene-1,4-diol (R09737, EC 2.1.1.201). Catalysed by demethylmenaquinone methyltransferase / 2-methoxy-6-polyprenyl-1,4-benzoquinol methylase: ubiE (EE896_18165).
Step 8: 5-Methoxy-2-methyl-3-(all-trans-polyprenyl)benzene-1,4-diol => 3-Demethylubiquinol. 5-Methoxy-2-methyl-3-(all-trans-polyprenyl)benzene-1,4-diol + Reduced acceptor + Oxygen <=> 3-Demethylubiquinol + Acceptor + H2O (R12067, EC 1.14.99.60). Catalysed by 3-demethoxyubiquinol 3-hydroxylase: ubiF (EE896_14000).
Step 9: 3-Demethylubiquinol => Ubiquinol. S-Adenosyl-L-methionine + 3-Demethylubiquinol <=> S-Adenosyl-L-homocysteine + Ubiquinol (R12657, EC 2.1.1.64). Catalysed by 2-polyprenyl-6-hydroxyphenyl methylase / 3-demethylubiquinone-9 3-methyltransferase: ubiG.

Further reactions:
- Demethylmenaquinol => Menaquinol. Demethylmenaquinol + S-Adenosyl-L-methionine <=> Menaquinol + S-Adenosyl-L-homocysteine (R09736, EC 2.1.1.163). Catalysed by demethylmenaquinone methyltransferase / 2-methoxy-6-polyprenyl-1,4-benzoquinol methylase: ubiE.
- Phylloquinone => Phylloquinol. Phylloquinone + NADH + H+ <=> Phylloquinol + NAD+ (R03816, EC 1.6.5.2). Catalysed by NAD(P)H dehydrogenase (quinone): EE896_20565; NAD(P)H dehydrogenase (quinone): wrbA (EE896_12605); NAD(P)H dehydrogenase (quinone): EE896_03550.
- Links 2-Polyprenyl-3-methyl-6-methoxy-1,4-benzoquinone and 2-Polyprenyl-3-methyl-5-hydroxy-6-methoxy-1,4-benzoquinone. 2-Polyprenyl-3-methyl-6-methoxy-1,4-benzoquinone + Reduced acceptor + Oxygen <=> 2-Polyprenyl-3-methyl-5-hydroxy-6-methoxy-1,4-benzoquinone + Acceptor + H2O (R08775, EC 1.14.13.-). Catalysed by 3-demethoxyubiquinol 3-hydroxylase: ubiF.
- Menaquinone => Menaquinol. Menaquinone + H+ + NADH <=> Menaquinol + NAD+ (R02964, EC 1.6.5.2). Catalysed by NAD(P)H dehydrogenase (quinone): EE896_20565; NAD(P)H dehydrogenase (quinone): wrbA; NAD(P)H dehydrogenase (quinone): EE896_03550.
- 2-Polyprenyl-6-methoxyphenol + Oxygen <=> 2-Polyprenyl-6-methoxy-1,4-benzoquinone + H2O (R08773, EC 1.14.13.-). Catalysed by 2-octaprenyl-6-methoxyphenol hydroxylase: ubiH.
- 2-Polyprenyl-6-methoxy-1,4-benzoquinone + S-Adenosyl-L-methionine <=> 2-Polyprenyl-3-methyl-6-methoxy-1,4-benzoquinone + S-Adenosyl-L-homocysteine (R08774). Catalysed by demethylmenaquinone methyltransferase / 2-methoxy-6-polyprenyl-1,4-benzoquinol methylase: ubiE.

Modules complete in this genome:
- Ubiquinone biosynthesis, prokaryotes, chorismate (+ polyprenyl-PP) => ubiquinol (M00117)
- Ubiquinone biosynthesis, O2-independent, prokaryotes, chorismate (+ polyprenyl-PP) => ubiquinol (M00989)
